Pathway: Arginine biosynthesis - Microbacterium oxydans
KEGG pathway moy00220
Organism: Microbacterium oxydans (Prokaryotes > Bacteria > Actinomycetota > Microbacterium)
Genes are placed on KEGG's reference pathway by orthology. The organism may not use every step.
Class: Metabolism > Amino acid metabolism

[Ornithine-ammonia cycle (module M00978, complete in this genome)]
1) Ammonia => L-Glutamine. ATP + L-Glutamate + Ammonia <=> ADP + Orthophosphate + L-Glutamine (R00253, EC 6.3.1.2). Catalysed by glutamine synthetase: glnA_1 (CVS54_01753), glnA_2 (CVS54_01758), ipuC (CVS54_02737).
2) L-Glutamine => Carbamoyl phosphate. 2 ATP + L-Glutamine + HCO3- + H2O <=> 2 ADP + Orthophosphate + L-Glutamate + Carbamoyl phosphate (R00575, EC 6.3.5.5). Catalysed by carbamoyl-phosphate synthase large subunit: carB_2 (CVS54_01029), carB_3 (CVS54_01864); carbamoyl-phosphate synthase small subunit: carA (CVS54_01863).
3) Carbamoyl phosphate => L-Citrulline. Carbamoyl phosphate + L-Ornithine <=> Orthophosphate + L-Citrulline (R01398, EC 2.1.3.3). Catalysed by ornithine carbamoyltransferase: argF (CVS54_01345).
4) L-Citrulline => N-(L-Arginino)succinate. ATP + L-Citrulline + L-Aspartate <=> AMP + Diphosphate + N-(L-Arginino)succinate (R01954, EC 6.3.4.5). Catalysed by argininosuccinate synthase: argG (CVS54_00089).
5) N-(L-Arginino)succinate => L-Arginine. N-(L-Arginino)succinate <=> Fumarate + L-Arginine (R01086, EC 4.3.2.1). Catalysed by argininosuccinate lyase: argH (CVS54_01346).
6) L-Arginine => CO2 + Ammonia. L-Arginine + 2 H2O <=> L-Ornithine + CO2 + 2 Ammonia (R13308, EC 3.5.3.27). Catalysed by arginine dihydrolase: CVS54_03286.

[Ornithine biosynthesis, glutamate => ornithine (module M00028, complete in this genome)]
1) L-Glutamate => N-Acetyl-L-glutamate. Acetyl-CoA + L-Glutamate <=> CoA + N-Acetyl-L-glutamate (R00259, EC 2.3.1.1). Catalysed by amino-acid N-acetyltransferase: argA (CVS54_03241); glutamate N-acetyltransferase / amino-acid N-acetyltransferase: argJ (CVS54_01342).
2) N-Acetyl-L-glutamate => N-Acetyl-L-glutamate 5-phosphate. ATP + N-Acetyl-L-glutamate <=> ADP + N-Acetyl-L-glutamate 5-phosphate (R02649, EC 2.7.2.8). Catalysed by acetylglutamate kinase: argB (CVS54_01343).
3) N-Acetyl-L-glutamate 5-phosphate => N-Acetyl-L-glutamate 5-semialdehyde. N-Acetyl-L-glutamate 5-semialdehyde + Orthophosphate + NADP+ <=> N-Acetyl-L-glutamate 5-phosphate + NADPH + H+ (R03443, EC 1.2.1.38). Catalysed by N-acetyl-gamma-glutamyl-phosphate reductase: argC (CVS54_01341).
4) N-Acetyl-L-glutamate 5-semialdehyde => N-Acetylornithine. N-Acetylornithine + 2-Oxoglutarate <=> N-Acetyl-L-glutamate 5-semialdehyde + L-Glutamate (R02283, EC 2.6.1.11). Catalysed by acetylornithine/N-succinyldiaminopimelate aminotransferase: argD (CVS54_01344).
5) N-Acetylornithine <=> L-Ornithine. N-Acetylornithine + L-Glutamate <=> L-Ornithine + N-Acetyl-L-glutamate (R02282, EC 2.3.1.35). Catalysed by glutamate N-acetyltransferase / amino-acid N-acetyltransferase: argJ.

[Further reactions]
- L-Arginine => L-Ornithine + Urea. L-Arginine + H2O <=> L-Ornithine + Urea (R00551, EC 3.5.3.1). Catalysed by arginase: rocF (CVS54_00819), dcsB (CVS54_01897), arg (CVS54_02283).
- L-Glutamate <=> Ammonia. L-Glutamate + NADP+ + H2O <=> 2-Oxoglutarate + Ammonia + NADPH + H+ (R00248, EC 1.4.1.4). Catalysed by glutamate dehydrogenase (NADP+): gdh (CVS54_02565).
- L-Glutamine => Ammonia. L-Glutamine + H2O <=> L-Glutamate + Ammonia (R00256, EC 3.5.1.2, 6.3.5.5). Catalysed by glutaminase: glsA1 (CVS54_02467); carbamoyl-phosphate synthase large subunit: carB_2, carB_3; carbamoyl-phosphate synthase small subunit: carA; phosphoribosylformylglycinamidine synthase subunit PurQ / glutaminase: purQ (CVS54_00496).
- 2-Oxoglutarate => L-Glutamate. L-Alanine + 2-Oxoglutarate <=> Pyruvate + L-Glutamate (R00258, EC 2.6.1.2). Catalysed by alanine-synthesizing transaminase: aspC_1 (CVS54_02325), aspC_2 (CVS54_03164).
- 2-Oxoglutarate => L-Glutamate. L-Aspartate + 2-Oxoglutarate <=> Oxaloacetate + L-Glutamate (R00355, EC 2.6.1.1). Catalysed by aspartate aminotransferase: CVS54_02967.

[Modules complete in this genome]
- Ornithine biosynthesis, glutamate => ornithine (M00028)
- Arginine biosynthesis, ornithine => arginine (M00844)
- Ornithine-ammonia cycle (M00978)
